Lipoprotein biosynthesis (signal peptide cleavage) in Hymenobacter rigui

Class: Protein modification. Proteins placed by automatic annotation (unreviewed entries).

Other members. Genes: lspA (EI291_12960, A0A3R9PWY4)
